RNA Polymerase I Promoter Escape

Organism: Saccharomyces cerevisiae
Source: Reactome R-SCE-73772; GO: transcription initiation at RNA polymerase I promoter (GO:0006361)

Inferred computationally, by protein orthology, from the curated human pathway; names of forms and residue numbers follow that pathway's proteins.

Evidence (PubMed): 11032814, 9649439

Parent pathway: RNA Polymerase I Promoter Clearance

Steps in order:

1. Loss of Rrn3 from RNA Polymerase I promoter escape complex
Equation: RNA Polymerase I Transcription Initiation complex → RNA Polymerase I promoter escape complex + RRN3
Takes place in: nucleoplasm
Where:
  RNA Polymerase I Transcription Initiation complex = complex of TFIIH, Acetylayed SL1:PhosUBF-1:rDNA promoter, Active RNA Polymerase I
  TFIIH = complex of TFB4, SSL1, ERCC2 (RAD3), ERCC3 (SSL2), CAK, TFB5, TFB2, TFB1
  CAK = complex of CDK7 (KIN28), TFB3, CCL1
  Acetylayed SL1:PhosUBF-1:rDNA promoter = complex of Phosphorylated UBF-1:rDNA promoter, Acetylated SL1
  Phosphorylated UBF-1:rDNA promoter = complex of Ghost homologue of p-UBTF, rDNA Promoter
  Acetylated SL1 = complex of SPT15, Ghost homologue of TAF1A, Ghost homologue of TAF1C, Ac-TAF1B (RRN7), Ghost homologue of TAF1D
  Ac-TAF1B (RRN7): with N6-acetyl-L-lysine
  Active RNA Polymerase I = complex of RRN3, RNA Polymerase I Holoenzyme
  RNA Polymerase I Holoenzyme = complex of Ghost homologue of POLR1D, RPC40, ZNRD1 (RPA12), RPO26, POLR2L (RPB10), RPA135, Ghost homologue of CD3EAP, RPA43, RPB5, POLR2K (RPC10), RPA49, POLR1A (RPA190), RPB8
  RNA Polymerase I promoter escape complex = complex of RNA Polymerase I Holoenzyme, TFIIH, Acetylated SL1, Ghost homologue of UBTF
Evidence (PubMed): 12646563
Next: step 2

2. Elongation of pre-rRNA transcript
Equation: NTP(4-) + elongating pre-rRNA transcript → elongating pre-rRNA transcript
Takes place in: nucleoplasm
Enzyme or catalyst: RNA Polymerase I promoter escape complex, DNA-directed RNA polymerase activity (EC 2.7.7.6)
Where:
  NTP(4-) = nucleoside 5'-triphoshate(4-)
Evidence (PubMed): 14969726

Genes (24): CCL1, KIN28, RAD3, RPA12, RPA135, RPA190, RPA43, RPA49, RPB10, RPB5, RPB8, RPC10, RPC40, RPO26, RRN3, RRN7, SPT15, SSL1, SSL2, TFB1, TFB2, TFB3, TFB4, TFB5